Calvin cycle in Cohaesibacter celericrescens

Class: Carbohydrate biosynthesis. Proteins placed by automatic annotation (unreviewed entries).

Member: fructose-bisphosphate aldolase (EC 4.1.2.13). Genes: C0081_16055 (A0A2N5XPC4)
  beta-D-fructose 1,6-bisphosphate = D-glyceraldehyde 3-phosphate + dihydroxyacetone phosphate [RHEA:14729]
Other members. Genes: C0081_09455 (A0A2N5XSP6)
